Glycine, serine and threonine metabolism - Methylomonas methanica
KEGG pathway mmt00260
Organism: Methylomonas methanica (Prokaryotes > Bacteria > other Gammaproteobacteria > Methylomonas)
Derived from the reference map by orthology, which does not show that the pathway is active here.
Class: Metabolism > Amino acid metabolism

Serine is derived from 3-phospho-D-glycerate, an intermediate of glycolysis, and glycine is derived from serine. Threonine is an essential amino acid, which animals cannot synthesize. In bacteria and plants, threonine is derived from aspartate.

Serine biosynthesis, glycerate-3P => serine (module M00020, complete in this genome)
1) 3-Phospho-D-glycerate <=> 3-Phosphonooxypyruvate. 3-Phospho-D-glycerate + NAD+ <=> 3-Phosphonooxypyruvate + NADH + H+ (R01513, EC 1.1.1.95). Catalysed by D-3-phosphoglycerate dehydrogenase / 2-oxoglutarate reductase: Metme_1484.
2) 3-Phosphonooxypyruvate <=> O-Phospho-L-serine. O-Phospho-L-serine + 2-Oxoglutarate <=> 3-Phosphonooxypyruvate + L-Glutamate (R04173, EC 2.6.1.52). Catalysed by phosphoserine aminotransferase: Metme_1877, Metme_3984.
3) O-Phospho-L-serine => L-Serine. O-Phospho-L-serine + H2O <=> L-Serine + Orthophosphate (R00582, EC 3.1.3.3). Catalysed by phosphoserine phosphatase: Metme_1485.

Glycine cleavage system (module M00621, complete in this genome)
1) Glycine + Lipoylprotein <=> [Protein]-S8-aminomethyldihydrolipoyllysine + CO2 (R03425, EC 1.4.4.2). Catalysed by glycine cleavage system P protein (glycine dehydrogenase): Metme_2180.
2) [Protein]-S8-aminomethyldihydrolipoyllysine + Tetrahydrofolate <=> Dihydrolipoylprotein + 5,10-Methylenetetrahydrofolate + Ammonia (R04125, EC 2.1.2.10). Catalysed by glycine cleavage system T protein (aminomethyltransferase): Metme_2179.
3) Dihydrolipoylprotein => Lipoylprotein. Dihydrolipoylprotein + NAD+ <=> Lipoylprotein + NADH + H+ (R03815, EC 1.8.1.4). Catalysed by dihydrolipoyl dehydrogenase: Metme_4454.
4) From the substrate of step 2: Glycine + Tetrahydrofolate => Ammonia + 5,10-Methylenetetrahydrofolate. Glycine + Tetrahydrofolate + NAD+ <=> 5,10-Methylenetetrahydrofolate + Ammonia + CO2 + NADH + H+ (R01221, EC 1.4.1.27). Catalysed by glycine cleavage system P protein (glycine dehydrogenase): Metme_2180; dihydrolipoyl dehydrogenase: Metme_4454; glycine cleavage system T protein (aminomethyltransferase): Metme_2179; glycine cleavage system H protein: Metme_1837.

Threonine biosynthesis, aspartate => homoserine => threonine (module M00018, partly present)
1) L-Aspartate => 4-Phospho-L-aspartate. ATP + L-Aspartate <=> ADP + 4-Phospho-L-aspartate (R00480, EC 2.7.2.4). Catalysed by aspartate kinase: Metme_0764.
2) 4-Phospho-L-aspartate => L-Aspartate 4-semialdehyde. L-Aspartate 4-semialdehyde + Orthophosphate + NADP+ <=> 4-Phospho-L-aspartate + NADPH + H+ (R02291, EC 1.2.1.11). Catalysed by aspartate-semialdehyde dehydrogenase: Metme_4023.
3) L-Aspartate 4-semialdehyde <=> L-Homoserine. L-Homoserine + NAD+ <=> L-Aspartate 4-semialdehyde + NADH + H+ (R01773, EC 1.1.1.3). Catalysed by homoserine dehydrogenase: Metme_2838. Alternatively: L-Homoserine + NADP+ <=> L-Aspartate 4-semialdehyde + NADPH + H+ (R01775, EC 1.1.1.3). Catalysed by homoserine dehydrogenase: Metme_2838.
4) L-Homoserine => O-Phospho-L-homoserine. Reaction R01771. No gene is listed for this step.
5) O-Phospho-L-homoserine => L-Threonine. O-Phospho-L-homoserine + H2O <=> L-Threonine + Orthophosphate (R01466, EC 4.2.3.1). Catalysed by threonine synthase: Metme_2837.

Further reactions
* Glycine <=> L-Serine. 5,10-Methylenetetrahydrofolate + Glycine + H2O <=> Tetrahydrofolate + L-Serine (R00945, EC 2.1.2.1). Catalysed by glycine hydroxymethyltransferase: Metme_2717.
* L-Serine => Pyruvate. L-Serine <=> Pyruvate + Ammonia (R00220, EC 4.3.1.17, 4.3.1.19). Catalysed by L-serine dehydratase: Metme_2546; threonine dehydratase: Metme_1135.
* L-Threonine <=> Glycine. L-Threonine <=> Glycine + Acetaldehyde (R00751, EC 4.1.2.48). Catalysed by threonine aldolase: Metme_0476.
* Aminoacetone => Methylglyoxal. Aminoacetone + H2O + Oxygen <=> Methylglyoxal + Ammonia + Hydrogen peroxide (R02529, EC 1.4.3.4). Catalysed by monoamine oxidase: Metme_2209.
* Glycine <=> Glyoxylate. Glycine + 2-Oxoglutarate <=> Glyoxylate + L-Glutamate (R00372, EC 2.6.1.44). Catalysed by alanine-glyoxylate transaminase / serine-glyoxylate transaminase / serine-pyruvate transaminase: Metme_2697.
* Glycine <=> L-Allothreonine. L-Allothreonine <=> Glycine + Acetaldehyde (R06171, EC 4.1.2.48). Catalysed by threonine aldolase: Metme_0476.
* L-Threonine => 2-Oxobutanoate. L-Threonine <=> 2-Oxobutanoate + Ammonia (R00996, EC 4.3.1.19). Catalysed by threonine dehydratase: Metme_1135.
* L-Serine <=> Hydroxypyruvate. L-Serine + Pyruvate <=> Hydroxypyruvate + L-Alanine (R00585, EC 2.6.1.51). Catalysed by alanine-glyoxylate transaminase / serine-glyoxylate transaminase / serine-pyruvate transaminase: Metme_2697.
* L-Serine <=> Glycine. L-Serine + Glyoxylate <=> Hydroxypyruvate + Glycine (R00588, EC 2.6.1.45). Catalysed by alanine-glyoxylate transaminase / serine-glyoxylate transaminase / serine-pyruvate transaminase: Metme_2697.
* L-Serine => Phosphatidylserine. CDP-diacylglycerol + L-Serine <=> CMP + Phosphatidylserine (R01800, EC 2.7.8.8). Catalysed by CDP-diacylglycerol---serine O-phosphatidyltransferase: Metme_0946.
* L-Serine => L-Tryptophan. L-Serine + Indoleglycerol phosphate <=> L-Tryptophan + D-Glyceraldehyde 3-phosphate + H2O (R02722, EC 4.2.1.20). Catalysed by tryptophan synthase alpha chain: Metme_0606; tryptophan synthase beta chain: Metme_0605.
* D-Glycerate => 2-Phospho-D-glycerate. D-Glycerate + ATP <=> 2-Phospho-D-glycerate + ADP (R08572, EC 2.7.1.165). Catalysed by glycerate 2-kinase: Metme_2716.
* 2-Phospho-D-glycerate <=> 3-Phospho-D-glycerate (R01518, EC 5.4.2.12). Catalysed by 2,3-bisphosphoglycerate-independent phosphoglycerate mutase: Metme_2750.

Modules complete in this genome
* Serine biosynthesis, glycerate-3P => serine (M00020)
* Glycine cleavage system (M00621)
